Organism: Haloplasma contractile SSD-17B. Proteins placed by automatic annotation (unreviewed entries).

Member: 8-amino-7-oxononanoate synthase (EC 2.3.1.47). Genes: HLPCO_002015 (U2EBD2)
  6-carboxyhexanoyl-[ACP] + L-alanine + H(+) = (8S)-8-amino-7-oxononanoate + holo-[ACP] + CO2 [RHEA:42288]

Pathway: biotin biosynthesis (cofactor biosynthesis) in Haloplasma contractile SSD-17B.
